Glycine, serine and threonine metabolism - Rhodococcus gordoniae
KEGG pathway rgor00260
Organism: Rhodococcus gordoniae (Prokaryotes > Bacteria > Actinomycetota > Rhodococcus)
Genes are placed on KEGG's reference pathway by orthology. The organism may not use every step.
Class: Metabolism > Amino acid metabolism

Serine is derived from 3-phospho-D-glycerate, an intermediate of glycolysis, and glycine is derived from serine. Threonine is an essential amino acid, which animals cannot synthesize. In bacteria and plants, threonine is derived from aspartate.

[Threonine biosynthesis, aspartate => homoserine => threonine (module M00018, complete in this genome)]
1) L-Aspartate => 4-Phospho-L-aspartate. ATP + L-Aspartate <=> ADP + 4-Phospho-L-aspartate (R00480, EC 2.7.2.4). Catalysed by aspartate kinase: NMQ04_01830.
2) 4-Phospho-L-aspartate => L-Aspartate 4-semialdehyde. L-Aspartate 4-semialdehyde + Orthophosphate + NADP+ <=> 4-Phospho-L-aspartate + NADPH + H+ (R02291, EC 1.2.1.11). Catalysed by aspartate-semialdehyde dehydrogenase: NMQ04_01835.
3) L-Aspartate 4-semialdehyde <=> L-Homoserine. L-Homoserine + NAD+ <=> L-Aspartate 4-semialdehyde + NADH + H+ (R01773, EC 1.1.1.3). Catalysed by homoserine dehydrogenase: NMQ04_07350. Alternatively: L-Homoserine + NADP+ <=> L-Aspartate 4-semialdehyde + NADPH + H+ (R01775, EC 1.1.1.3). Catalysed by homoserine dehydrogenase: NMQ04_07350.
4) L-Homoserine => O-Phospho-L-homoserine. ATP + L-Homoserine <=> ADP + O-Phospho-L-homoserine (R01771, EC 2.7.1.39). Catalysed by homoserine kinase: thrB (NMQ04_07360).
5) O-Phospho-L-homoserine => L-Threonine. O-Phospho-L-homoserine + H2O <=> L-Threonine + Orthophosphate (R01466, EC 4.2.3.1). Catalysed by threonine synthase: thrC (NMQ04_07355).

[Ectoine biosynthesis, aspartate => ectoine (module M00033, complete in this genome)]
1) L-Aspartate => 4-Phospho-L-aspartate. Reaction R00480 (NMQ04_01830), as in step 1 of module M00018.
2) 4-Phospho-L-aspartate => L-Aspartate 4-semialdehyde. Reaction R02291 (NMQ04_01835), as in step 2 of module M00018.
3) L-Aspartate 4-semialdehyde => L-2,4-Diaminobutanoate. L-Glutamate + L-Aspartate 4-semialdehyde <=> 2-Oxoglutarate + L-2,4-Diaminobutanoate (R06977, EC 2.6.1.76). Catalysed by diaminobutyrate-2-oxoglutarate transaminase: ectB (NMQ04_08200).
4) L-2,4-Diaminobutanoate => N(gamma)-Acetyldiaminobutyrate. L-2,4-Diaminobutanoate + Acetyl-CoA <=> N(gamma)-Acetyldiaminobutyrate + CoA (R06978, EC 2.3.1.178). Catalysed by L-2,4-diaminobutyric acid acetyltransferase: ectA (NMQ04_08205).
5) N(gamma)-Acetyldiaminobutyrate => Ectoine. N(gamma)-Acetyldiaminobutyrate <=> H2O + Ectoine (R06979, EC 4.2.1.108). Catalysed by L-ectoine synthase: NMQ04_08195.

[Serine biosynthesis, glycerate-3P => serine (module M00020, complete in this genome)]
1) 3-Phospho-D-glycerate <=> 3-Phosphonooxypyruvate. 3-Phospho-D-glycerate + NAD+ <=> 3-Phosphonooxypyruvate + NADH + H+ (R01513, EC 1.1.1.95). Catalysed by D-3-phosphoglycerate dehydrogenase / 2-oxoglutarate reductase: serA (NMQ04_13575).
2) 3-Phosphonooxypyruvate <=> O-Phospho-L-serine. O-Phospho-L-serine + 2-Oxoglutarate <=> 3-Phosphonooxypyruvate + L-Glutamate (R04173, EC 2.6.1.52). Catalysed by phosphoserine aminotransferase: serC (NMQ04_04060).
3) O-Phospho-L-serine => L-Serine. O-Phospho-L-serine + H2O <=> L-Serine + Orthophosphate (R00582, EC 3.1.3.3). Catalysed by phosphoserine phosphatase: serB (NMQ04_13805).

[Glycine cleavage system (module M00621, complete in this genome)]
1) Glycine + Lipoylprotein <=> [Protein]-S8-aminomethyldihydrolipoyllysine + CO2 (R03425, EC 1.4.4.2). Catalysed by glycine cleavage system P protein (glycine dehydrogenase): gcvP (NMQ04_11515).
2) [Protein]-S8-aminomethyldihydrolipoyllysine + Tetrahydrofolate <=> Dihydrolipoylprotein + 5,10-Methylenetetrahydrofolate + Ammonia (R04125, EC 2.1.2.10). Catalysed by glycine cleavage system T protein (aminomethyltransferase): gcvT (NMQ04_12910).
3) Dihydrolipoylprotein => Lipoylprotein. Dihydrolipoylprotein + NAD+ <=> Lipoylprotein + NADH + H+ (R03815, EC 1.8.1.4). Catalysed by dihydrolipoyl dehydrogenase: lpdA (NMQ04_16575).
4) From the substrate of step 2: Glycine + Tetrahydrofolate => Ammonia + 5,10-Methylenetetrahydrofolate. Glycine + Tetrahydrofolate + NAD+ <=> 5,10-Methylenetetrahydrofolate + Ammonia + CO2 + NADH + H+ (R01221, EC 1.4.1.27). Catalysed by glycine cleavage system P protein (glycine dehydrogenase): gcvP; dihydrolipoyl dehydrogenase: lpdA; glycine cleavage system T protein (aminomethyltransferase): gcvT; glycine cleavage system H protein: gcvH (NMQ04_11540).

[Cysteine biosynthesis, homocysteine + serine => cysteine (module M00338, complete in this genome)]
1) L-Serine + L-Homocysteine => L-Cystathionine. L-Serine + L-Homocysteine <=> L-Cystathionine + H2O (R01290, EC 4.2.1.22). Catalysed by cystathionine beta-synthase: NMQ04_05270.
2) L-Cystathionine <=> L-Cysteine. L-Cystathionine + H2O <=> L-Cysteine + Ammonia + 2-Oxobutanoate (R01001, EC 4.4.1.1). Catalysed by cystathionine gamma-lyase: NMQ04_13490.

[Further reactions]
- Glycine <=> L-Serine. 5,10-Methylenetetrahydrofolate + Glycine + H2O <=> Tetrahydrofolate + L-Serine (R00945, EC 2.1.2.1). Catalysed by glycine hydroxymethyltransferase: NMQ04_05350.
- L-Serine => Pyruvate. L-Serine <=> Pyruvate + Ammonia (R00220, EC 4.3.1.19). Catalysed by threonine dehydratase: ilvA (NMQ04_12525).
- Ectoine => 5-Hydroxyectoine. Ectoine + 2-Oxoglutarate + Oxygen <=> 5-Hydroxyectoine + Succinate + CO2 (R08050, EC 1.14.11.55). Catalysed by ectoine hydroxylase: thpD (NMQ04_03805).
- L-Threonine => 2-Oxobutanoate. L-Threonine <=> 2-Oxobutanoate + Ammonia (R00996, EC 4.3.1.19). Catalysed by threonine dehydratase: ilvA.
- L-Serine => L-Cysteine. L-Serine + Hydrogen sulfide <=> L-Cysteine + H2O (R00891, EC 4.2.1.22). Catalysed by cystathionine beta-synthase: NMQ04_05270.
- L-Serine => Phosphatidylserine. CDP-diacylglycerol + L-Serine <=> CMP + Phosphatidylserine (R01800, EC 2.7.8.8). Catalysed by CDP-diacylglycerol---serine O-phosphatidyltransferase: NMQ04_16710.
- L-Serine => L-Tryptophan. L-Serine + Indoleglycerol phosphate <=> L-Tryptophan + D-Glyceraldehyde 3-phosphate + H2O (R02722, EC 4.2.1.20). Catalysed by tryptophan synthase alpha chain: trpA (NMQ04_12230); tryptophan synthase beta chain: trpB (NMQ04_12235); tryptophan synthase beta chain: NMQ04_06210.
- D-Glycerate => 2-Phospho-D-glycerate. D-Glycerate + ATP <=> 2-Phospho-D-glycerate + ADP (R08572, EC 2.7.1.165). Catalysed by glycerate 2-kinase: NMQ04_06300.
- 2-Phospho-D-glycerate <=> 3-Phospho-D-glycerate (R01518, EC 5.4.2.11). Catalysed by 2,3-bisphosphoglycerate-dependent phosphoglycerate mutase: NMQ04_16190.

[Compounds on the reference map, across all species]
CO2; Ammonia; Pyruvate; Glycine; Glyoxylate; L-Aspartate; L-Serine; L-Tryptophan; L-Cysteine; Tetrahydrofolate; 2-Oxobutanoate; Choline; 5,10-Methylenetetrahydrofolate; Hydroxypyruvate; L-Threonine; 3-Phospho-D-glycerate; Sarcosine; D-Glycerate; L-Homoserine; Creatine; 5-Aminolevulinate; L-Aspartate 4-semialdehyde; Methylglyoxal; Betaine aldehyde; Guanidinoacetate; 2-Phospho-D-glycerate; Betaine; D-Serine; 1,3-Diaminopropane; O-Phospho-L-serine; N,N-Dimethylglycine; O-Phospho-L-homoserine; [Protein]-S8-aminomethyldihydrolipoyllysine; Aminoacetone; Lipoylprotein; L-Cystathionine; Phosphatidylserine; Dihydrolipoylprotein; 4-Phospho-L-aspartate; (R)-1-Aminopropan-2-ol; 3-Phosphonooxypyruvate; L-2,4-Diaminobutanoate; L-2-Amino-3-oxobutanoic acid; L-Allothreonine; Ectoine; N(gamma)-Acetyldiaminobutyrate; 5-Hydroxyectoine; N(alpha)-Acetyl-L-2,4-diaminobutyrate

[Modules complete in this genome]
- Serine biosynthesis, glycerate-3P => serine (M00020)
- Ectoine biosynthesis, aspartate => ectoine (M00033)
- Cysteine biosynthesis, homocysteine + serine => cysteine (M00338)
- Threonine biosynthesis, aspartate => homoserine => threonine (M00018)
- Glycine cleavage system (M00621)

[Related pathways]
- Glycolysis / Gluconeogenesis; Citrate cycle (TCA cycle); Purine metabolism; Alanine, aspartate and glutamate metabolism; Cysteine and methionine metabolism; Valine, leucine and isoleucine biosynthesis; Lysine biosynthesis; Arginine and proline metabolism; Cyanoamino acid metabolism; D-Amino acid metabolism; Glycerophospholipid metabolism; Pyruvate metabolism; Glyoxylate and dicarboxylate metabolism; Propanoate metabolism; Methane metabolism; Porphyrin metabolism; Sulfur metabolism
